Organism: Aspergillus hiratsukae. Proteins placed by automatic annotation (unreviewed entries).

Sub-pathway: XMP from IMP
Step 1 of 1: IMP dehydrogenase (EC 1.1.1.205). Genes: CNMCM5793_004221 (A0A8H6UGC7)
  IMP + NAD(+) + H2O = XMP + NADH + H(+) [RHEA:11708]

Pathway: XMP biosynthesis via de novo pathway (purine metabolism) in Aspergillus hiratsukae.
